Pathway: Fatty acid degradation - Bombilactobacillus thymidiniphilus
KEGG pathway bog00071
Organism: Bombilactobacillus thymidiniphilus (Prokaryotes > Bacteria > Bacilli > Bombilactobacillus)
The steps and any description are KEGG's general ones. This genome's genes are matched to them by orthology.
Class: Metabolism > Lipid metabolism

## Reactions
3-Oxohexanoyl-CoA <=> Butanoyl-CoA + Acetyl-CoA. Acetyl-CoA + Butanoyl-CoA <=> CoA + 3-Oxohexanoyl-CoA (R01177, EC 2.3.1.9). Catalysed by acetyl-CoA C-acetyltransferase: MOO47_05625.
Acetoacetyl-CoA <=> Acetyl-CoA. 2 Acetyl-CoA <=> CoA + Acetoacetyl-CoA (R00238, EC 2.3.1.9). Catalysed by acetyl-CoA C-acetyltransferase: MOO47_05625.
